Reactions with no subsystem in Escherichia marmotae
Subsystem of 1499973.35 (emmamglass/ProbioticsAndWomensHealth), a genome-scale metabolic model of Escherichia marmotae. It holds 106 reactions and 192 genes.
Gene identifiers with a prefix, such as bba:Bd1820, appear to be sequence matches in KEGG and can belong to other species.

- CTP + tRNA with a 3' cytidine <=> tRNA with a 3' CC + PPi + H+ in the cytosol. CTP:tRNA cytidylyltransferase (EC 2.7.7.72), encoded by bba:Bd1820 or ema:C1192_20220.
- tRNA with a 3' CC + ATP <=> tRNA with a 3' CCA end + PPi + H+ in the cytosol. ATP:tRNA adenylyltransferase (EC 2.7.7.72), encoded by bba:Bd1820 or ema:C1192_20220.
- H2S2O3 + O-Acetyl-L-serine + trdrd <=> Acetate + Sulfite + trdox + H+ + L-Cysteine in the cytosol. O3-Acetyl-L-serine acetate-lyase (adding hydrogen sulfide) (EC 2.5.1.47, 2.5.1.49), encoded by mgy:MGMSRv2__0393 or pfla:Pflav_073950 or eco:b2414.
- Citrate <=> Acetate + Oxaloacetate in the cytosol. Citrate Oxaloacetate-Lyase (Forming Acetate From The Pro-S Carboxymethyl Group Of Citrate) (EC 4.1.3.6), encoded by ema:C1192_09625 or ema:C1192_09635 or eco:b0616.
- Citrate (pro-3S)-lyase (thiol form) + ATP + Acetate <=> Citrate (pro-3S)-lyase (acetyl form) + PPi + AMP + H+ in the cytosol. Acetate:citrate-(pro-3S)-lyase(thiol-form) ligase (AMP-forming) (EC 6.2.1.22), encoded by ema:C1192_09620.
- 3 H2O + NADP + H2S <=> NADPH + 5 H+ + Sulfite in the cytosol. Hydrogen Sulfide Nadp Oxidoreductase, encoded by aes:C2U30_08740 or rpc:RPC_0660 or ema:C1192_21845 or ema:C1192_21850 or pof:GS400_06035.
- L-Cysteine + O-Succinyl-L-homoserine => Cystathionine + Succinate + H+ in the cytosol. O-Succinylhomoserine (Thiol)-Lyase (EC 2.5.1.48), encoded by ema:C1192_17935.
- 3 Fumarate + ProtoporphyrinogenIX <=> 3 Succinate + Protoporphyrin in the cytosol. protoporphyrinogen oxidase (anaerobic) (EC 1.3.3.4), no gene assigned.
- 0.5 L-Alanine + 0.25 L-Arginine + 0.5 L-Asparagine + 0.5 L-Aspartate + 0.05 L-Cysteine + 0.25 L-Glutamine + 0.5 L-Glutamate + 0.5 Glycine + 0.05 L-Histidine + 0.5 L-Isoleucine + 0.5 L-Leucine + 0.5 L-Lysine + 0.25 L-Methionine + 0.5 L-Phenylalanine + 0.25 L-Proline + 0.5 L-Serine + 0.5 L-Threonine + 0.05 L-Tryptophan + 0.25 L-Tyrosine + 0.5 L-Valine + H2O + 20 ATP => Protein biosynthesis + 20 ADP + 20 Phosphate in the cytosol. Protein biosynthesis, no gene assigned.
- 0.4 Protein biosynthesis + 0.15 RNA transcription + 0.05 DNA replication + 0.05 Lipid + 0.2 Cofactor Pool + 20 H2O + 20 ATP => Biomass + 20 ADP + 20 Phosphate in the cytosol. Biomass Reaction, no gene assigned.
- 2-Hydroxyethyl-ThPP + Pyruvate <=> TPP + (2S)-2-hydroxy-2-methyl-3-oxobutanoate in the cytosol. (S)-2-Acetolactate pyruvate-lyase (carboxylating) (EC 2.2.1.6), encoded by rub:GBA63_11955 or eco:b3670 or msa:Mycsm_04004 or eco:b3769 or ema:C1192_12580 or eok:G2583_0082 or ema:C1192_16725 or ema:C1192_17140.
- 2-Oxobutyrate + 2-Hydroxyethyl-ThPP <=> TPP + 2-Aceto-2-hydroxybutanoate in the cytosol. (S)-2-Aceto-2-hydroxybutanoate pyruvate-lyase (carboxylating) (EC 2.2.1.6), encoded by rub:GBA63_11955 or eco:b3670 or msa:Mycsm_04004 or eco:b3769 or ema:C1192_12580 or eok:G2583_0082 or ema:C1192_16725 or ema:C1192_17140.
- Pyruvate + 2-Hydroxyethyl-ThPP <=> TPP + ALCTT in the cytosol. 2-Acetolactate pyruvate-lyase (carboxylating) (EC 2.2.1.6), encoded by rub:GBA63_11955 or eco:b3670 or msa:Mycsm_04004 or ema:C1192_12580 or eok:G2583_0082 or ema:C1192_16725 or ema:C1192_17140.
- tRNA uridine + C15812 + ATP <=> tRNA containing s2U + C15811 + PPi + AMP in the cytosol. [enzyme]-S-sulfanylcysteine:tRNA-uridine sulfurtransferase(ATP-hydrolysing) (EC 2.8.1.4), encoded by eal:EAKF1_ch0296 or rrd:RradSPS_1358.
- H2O + 2 NAD + L-Histidinol <=> 2 NADH + 3 H+ + L-Histidine in the cytosol. Histidinol dehydrogenase (EC 1.1.1.23), encoded by ema:C1192_01795.
- Cyanoglycoside + H2O <=> Cyanohydrin + D-Glucose in the cytosol. Cyanoglycoside glucohydrolase (EC 3.2.1.21), encoded by ema:C1192_01295 or now:GBF35_11770 or noa:BKM31_32915.
- D-Glucose + Galactose => LACT + H2O in the cytosol. B-Galactosidase (EC 3.2.1.108, 3.2.1.23), encoded by ema:C1192_10950 or ema:C1192_19775.
- NADH + H+ + Oxidized glutathione <=> NAD + 2 GSH in the cytosol. glutathione-disulfide reductase (EC 1.8.1.7), encoded by llm:llmg_2331 or ema:C1192_15410.
- 2 Reducedferredoxin + 2 H+ <=> 2 Oxidizedferredoxin + H2 in the cytosol. (FeFe)-hydrogenase (EC 1.12.7.2, 1.12.99.-), encoded by emi:Emin_1130 or abi:Aboo_0673 or thg:TCELL_1277.
- 7 H+ + Selenite + 6 Reducedferredoxin <=> 3 H2O + Selenide + 6 Oxidizedferredoxin in the cytosol. Hydrogen-sulfide:ferredoxin oxidoreductase (EC 1.8.7.1), encoded by ppn:Palpr_1617.
- Vitamin K + NADH + H+ <=> Reduced Vitamin K + NAD in the cytosol. NADH:(quinone-acceptor) oxidoreductase (EC 1.6.5.2), encoded by rsp:RSP_3025 or dat:HRM2_16600 or ema:C1192_18885 or ema:C1192_07190 or ncn:BZZ01_16035 or dgi:Desgi_2643 or esj:SJ05684_b55300 or mmb:Mmol_0010.
- N-Acetyl-beta-D-glucosamine + ATP <=> 2-acetamido-2-deoxy-1-O-phosphonato-alpha-D-glucopyranose + ADP + H+ in the cytosol. ATP:N-acetyl-D-glucosamine 1-phosphotransferase (EC 2.7.1.162), encoded by eak:EKH55_3306 or mbas:ALGA_0544.
- Adenosine 3-5-bisphosphate + H2O => Phosphate + AMP in the cytosol. 3'(2'),5'-BISPHOSPHATE-NUCLEOTIDASE-RXN (EC 3.1.3.7), encoded by dal:Dalk_2742 or kst:KSMBR1_2007 or ema:C1192_05770 or ema:C1192_18870.
- Adenylylselenate + ATP <=> 3'-Phosphoadenylylselenate + ADP + H+ in the cytosol. ATP:adenylylsulfate 3'-phosphotransferase (EC 2.7.1.25), encoded by azz:DEW08_13305 or alus:STSP2_00020 or ema:C1192_21885 or rop:ROP_09870 or fpla:A4U99_03100 or sno:Snov_3279 or bju:BJ6T_83700.
- 2 GTP <=> cdiGMP + 2 PPi + 2 H+ in the cytosol. Pled (EC 2.7.7.65), encoded by mpz:Marpi_0688 or mnr:ACZ75_08455 or eec:EcWSU1_01911 or dto:TOL2_C11390 or ema:C1192_04970 or esz:FEM44_22520 or pgo:FSB84_16470 or gtl:EP073_00665 or apre:CNX65_03265 or rhl:LPU83_1686 or fgg:FSB75_09435 or pser:ABRG53_2373 or gsk:KN400_1695 or ahs:AHALO_1314 or nam:NAMH_1114 or ppd:Ppro_3362 or afw:Anae109_2257 or hmr:Hipma_0333 or mbu:Mbur_2108 or ema:C1192_03355 or kst:KSMBR1_1896 or dba:Dbac_1483 or cpaf:C6V80_04745 or tjr:TherJR_1765 or sulf:CAP31_05005 or swo:Swol_0600 or caby:Cabys_1654 or rpod:E0E05_07375 or ati:AL072_08610 or mfla:GO485_06605 or geo:Geob_2621.
- H2O + cdiGMP <=> 5'-Phosphoguanylyl(3'->5')guanosine + H+ in the cytosol. Phosphodiesterase (Misleading) (EC 3.1.4.52), encoded by eun:UMNK88_pEnt24 or vas:GT360_09370 or kor:AWR26_15100 or elh:ETEC_4447 or efe:EFER_1580 or kna:B0W47_00985 or ecm:EcSMS35_0346 or ecv:APECO1_3483 or cak:Caul_4493 or esz:FEM44_22515 or vvm:VVMO6_03635.
- dTDPglucose <=> dTDP-galactose in the cytosol. dTDPglucose 4-epimerase (EC 5.1.3.2), encoded by ena:ECNA114_0689 or palg:HFP57_15710 or nwa:Nwat_0918 or sami:SAMIE_1017830.
- 4-Carboxy-4-hydroxy-2-oxoadipate <=> 4-Carboxy-2-oxo-3-hexenedioate + H2O in the cytosol. 4-Carboxy-4-hydroxy-2-oxoadipate hydro-lyase (EC 4.2.1.80), encoded by ema:C1192_10905.
- cellobiose 6-phoshate + H2O <=> beta-D-Glucose 6-phosphate + beta-D-Glucose in the cytosol. 6-Phospho-Beta-D-Glucosyl-(1->4)-D-Glucose 6-Phosphoglucohydrolase (EC 3.2.1.86), encoded by kox:KOX_13335 or ema:C1192_03625 or ema:C1192_21110.
- 3 Quinolinate + H+ + 5 PRPP => 13 CO + 6 PPi + 3 Nicotinate ribonucleotide in the cytosol. Nicotinate Nucleotide Pyrophosphate Phosphoribosyltransferase Carboxylating, encoded by gim:F1728_11040 or ema:C1192_12435.
- N-Acetylmuramoyl-Ala + H2O <=> N-Acetyl-D-muramoate + L-Alanine in the cytosol. N-Acetylmuramoyl-Ala amidohydrolase (EC 3.5.1.28), encoded by ema:C1192_23260 or rli:RLO149_c011420 or cth:Cthe_0605 or asm:MOUSESFB_0218 or ema:C1192_21495 or roc:HF520_02550 or jeh:EJN90_06415 or serm:CLM71_15740 or ema:C1192_19135 or kzo:NCTC404_02059 or stj:SALIVA_1009 or vbr:A6E01_11895.
- O2 + 2 Menaquinol <=> 2 H2O + 2 mql7 in the cytosol. menaquinol:O2 oxidoreductase (H+-transporting) (EC 1.10.3.12), encoded by bfm:BP422_01230 or kyr:CVV65_10440 or pvo:PVOR_12300 or anm:GFC28_2744.
- H2O + Melibiose <=> Galactose + ALPHA-D-GLUCOSE in the cytosol. Melibiose Galactohydrolase (Glc-A), encoded by ecm:EcSMS35_4585.
- 2-Dehydro-D-galactonate + NADP <=> 2,5-diketo-D-gluconate + NADPH + H+ in the cytosol. 2-dehydro-L-idonate:NADP+ 5-oxidoreductase (EC 1.1.1.274), encoded by ema:C1192_11200 or ain:Acin_1054 or micg:GJV80_19780 or halr:EFA46_003105 or ema:C1192_20450.
- 2 S + Protein N6-(octanoyl)lysine + S-Adenosyl-L-methionine <=> L-Methionine + H+ + 5'-Deoxyadenosine + Protein N6-(lipoyl)lysine in the cytosol. Protein N6 Octanoyl Lysine Sulfur Sulfurtransferase, encoded by esz:FEM44_17565.
- NAD + Dihydrolipoamide <=> NADH + H+ + Lipoamide in the cytosol. Dihydrolipoamide Dehydrogenase (EC 1.8.1.4), encoded by ecf:ECH74115_0123 or bgq:X265_13470.
- Lipoamide + H+ + 3-Methyl-2-oxobutanoate => S-(2-Methylpropionyl)-dihydrolipoamide + CO2 in the cytosol. 3-Methyl-2-Oxobutanoate:Lipoamide Oxidoreductase(Decarboxylating And Acceptor-2-Methylpropanoylating) (EC 1.2.4.4), encoded by sta:STHERM_c19760.
- 2-Oxo-3-methylvalerate + H+ + Lipoamide <=> S-(2-Methylbutanoyl)-dihydrolipoamide + CO2 in the cytosol. 2-oxoisovalerate dehydrogenase, putative / 3-methyl-2-oxobutanoate dehydrogenase, putative / branched-chain alpha-keto acid dehydrogenase E1 alpha subunit, putative (EC 1.2.4.4), encoded by sta:STHERM_c19760.
- Pyruvate + H+ + Lipoamide => CO2 + S-Acetyldihydrolipoamide in the cytosol. PYRUVATEDECARB-RXN (EC 1.2.4.1), encoded by ema:C1192_12405.
- O2 + L-Malate => H2O2 + Oxaloacetate in the cytosol. Malate Oxidase (EC 1.1.3.3), encoded by ema:C1192_00850.
- Deoxycholoyl-CoA + H2O => Deoxycholate + CoA + H+ in the cytosol. deoxycholoyl-CoA hydrolase (EC 3.1.2.26), encoded by ag:ACF20987.
- Se-Methylselenocysteine + (5-L-Glutamyl)-peptide <=> 5-L-Glutamyl-Se-methylselenocysteine + Peptide in the cytosol. (5-L-Glutamyl)-Peptide:Se-Methylselenocysteine 5-Glutamyltransferase (EC 2.3.2.2), encoded by ema:C1192_15130.
- Leukotriene C4 + H2O <=> LTD4 + 2-Aminoglutaric acid in the cytosol. gamma-glutamyltranspeptidase family protein (EC 2.3.2.2), encoded by ema:C1192_15130.
- 2-Aminoglutaric acid + H+ + L-3-Cyanoalanine => gamma-Glutamyl-3-aminopropiononitrile + H2O + CO2 in the cytosol. Gamma Glutamyl Beta Aminopropiononitrile Amidohydrolase, encoded by ema:C1192_15130.
- Starch <=> Dextrin in the cytosol. Alpha-Amylase, Amy3, Putative / 1,4-Alpha-D-Glucan Glucanohydrolase, Putative (EC 3.2.1.1), encoded by ema:C1192_15900 or ema:C1192_02255.
- Base Q + tRNA guanine <=> tRNA queuine + Guanine in the cytosol. tRNA-guanine:queuine tRNA-ribosyltransferase (EC 2.4.2.29), encoded by psf:PSE_3210 or ema:C1192_10635.
- NAD + 4-(Phosphonooxy)-threonine => NADH + CO2 + 3-Amino-2-oxopropyl phosphate in the cytosol. 4-(phosphonooxy)threonine:NAD oxidoreductase (EC 1.1.1.262), encoded by rhj:HZY79_12550 or ema:C1192_12705.
- NA 1986 + Pyrroloquinoline-quinone => PQQH2 + 2-Propyn-1-al in the cytosol. rxn03431 (EC 1.1.2.8), encoded by sacg:FDZ84_00605.
- Citrate <=> Isocitrate in the cytosol. Aconitate Hydratase, Glyoxysome (EC 4.2.1.3), encoded by ema:C1192_12380 or eln:NRG857_03425 or ema:C1192_05675 or hyf:DTO96_101282.
- Monocarboxylic acid amide + H2O <=> NH3 + Carboxylic acid in the cytosol. Monocarboxylic acid amide amidohydrolase (EC 3.5.1.4), encoded by lagg:B0E33_10030 or vei:Veis_0353.
- kdo2-lipid a + Undecaprenyl phosphate alpha-L-Ara4N <=> alpha-Kdo-(2->4)-alpha-Kdo-(2->6)-[4-P-L-Ara4N]-lipid A + (2Z,6Z,10Z,14Z,18Z,22Z,26Z,30Z,34E,38E)-3,7,11,15,19,23,27,31,35,39,43-undecamethyltetratetraconta-2,6,10,14,18,22,26,30,34,38,42-undecaen-1-yl phosphate in the cytosol. 4-amino-4-deoxy-alpha-L-arabinopyranosyl ditrans,octacis-undecaprenyl phosphate:KDO2-lipid A 4-amino-4-deoxy-alpha-L-arabinopyranosyltransferase (EC 2.4.2.43), encoded by ema:C1192_00600.
- (2Z,6Z,10Z,14Z,18Z,22Z,26Z,30Z,34E,38E)-3,7,11,15,19,23,27,31,35,39,43-undecamethyltetratetraconta-2,6,10,14,18,22,26,30,34,38,42-undecaen-1-yl phosphate + UDP-glucose <=> alpha-D-Glucopyranosyl-diphospho-ditrans,octacis-undecaprenol + UMP in the cytosol. UDP-glucose:ditrans,octacis-undecaprenyl-phosphate glucose phosphotransferase (EC 2.7.8.31), encoded by psuw:WQ53_08570.
- Lipid IV(A) + Undecaprenyl phosphate alpha-L-Ara4N <=> Lipid IIA + (2Z,6Z,10Z,14Z,18Z,22Z,26Z,30Z,34E,38E)-3,7,11,15,19,23,27,31,35,39,43-undecamethyltetratetraconta-2,6,10,14,18,22,26,30,34,38,42-undecaen-1-yl phosphate in the cytosol. Undecaprenyl Phosphate-Alpha-L-Ara4N Transferase (EC 2.4.2.43), encoded by ema:C1192_00600.
- kdo2-lipid iva + Undecaprenyl phosphate alpha-L-Ara4N <=> 4'-alpha-L-Ara4N-alpha-KDO-(2->4)-alpha-KDO-(2->6)-lipid IVA + (2Z,6Z,10Z,14Z,18Z,22Z,26Z,30Z,34E,38E)-3,7,11,15,19,23,27,31,35,39,43-undecamethyltetratetraconta-2,6,10,14,18,22,26,30,34,38,42-undecaen-1-yl phosphate in the cytosol. Undecaprenyl Phosphate-Alpha-L-Ara4N Transferase (EC 2.4.2.43), encoded by ema:C1192_00600.
- Aldoxime <=> R-CN + H2O in the cytosol. Acetaldehyde oxime hydro-lyase (EC 4.99.1.5), encoded by noh:G5V57_16060.
- H2O + NAD + UDP-glucose => NADH + 4 H+ + UDPglucuronate in the cytosol. Udp Glucose Nad 6 Oxidoreductase, encoded by sbo:SBO_0857.
- D-Man-alpha-(1->3)-D-Glc-beta-(1->4)-D-Glc-alpha-1-diphospho-ditrans,octacis-undecaprenol + UDPglucuronate <=> D-GlcA-beta-(1->2)-D-Man-alpha-(1->3)-D-Glc-beta-(1->4)-D-Glc-alpha-1-diphospho-ditrans,octacis-undecaprenol + UDP in the cytosol. UDP-glucuronate:D-Man-alpha-(1->3)-D-Glc-beta-(1->4)-D-Glc-alpha-1-diphospho-ditrans,octacis-undecaprenol beta-1,2-glucuronyltransferase (EC 2.4.1.264), encoded by aace:A0U92_11530.
- N-Acetyl-beta-D-galactosaminyl-(1->4)-beta-D- glucuronosylproteoglycan + UDPglucuronate <=> beta-D-Glucuronosyl-(1->3)-N-acetyl-beta-D-galactosaminyl-(1->4)- beta-D-glucuronosylproteoglycan + UDP in the cytosol. Alpha-D-Glucuronate:N-Acetyl-Beta-D-Galactosaminyl-(1->4)-Beta-D-Glucuronosyl-Proteoglycan 3-Beta-Glucuronosyltransferase (EC 2.4.1.226), encoded by fbl:Fbal_0446.
- [Protein]-L-serine + UDP-N-acetylglucosamine <=> [Protein]-3-O-(N-acetyl-D-glucosaminyl)-L-serine + UDP in the cytosol. UDP-N-acetyl-D-glucosamine:protein-O-beta-N-acetyl-D-glucosaminyl transferase (EC 2.4.1.255), encoded by puf:UFO1_2904 or palc:A0T30_11260 or bgm:CAL15_08045.
- L-2-Amino-4-(hydroxymethylphosphinyl)butanoate + Acetyl-CoA <=> N-Acetylphinothricin + CoA + H+ in the cytosol. acetyl-CoA:phosphinothricin N-acetyltransferase (EC 2.3.1.183), encoded by pmob:HG718_07830.
- Geranylgeranyl diphosphate + NADPH + 5 H+ <=> NADP + Phytyl diphosphate in the cytosol. Geranylgeranyl Reductase, encoded by cpat:CLPA_c27280 or pvi:Cvib_0020.
- D-Glc-beta-(1->4)-Glc-alpha-1-diphospho-ditrans,octacis-undecaprenol + GDP-mannose <=> GDP + D-Man-alpha-(1->3)-D-Glc-beta-(1->4)-D-Glc-alpha-1-diphospho-ditrans,octacis-undecaprenol in the cytosol. GDP-mannose:D-Glc-beta-(1->4)-Glc-alpha-1-diphospho-ditrans,octacis-undecaprenol 3-alpha-mannosyltransferase (EC 2.4.1.252), encoded by fes:HER31_17020.
- Purine + Ribose 1-phosphate => Nebularine + Phosphate in the cytosol. Purine-Nucleoside:Phosphate Ribosyltransferase (EC 2.4.2.1), encoded by eal:EAKF1_ch1441c.
- H2O2 + Methanol => Formaldehyde + 2 H2O in the cytosol. Methanol Hydrogen Peroxide Oxidoreductase (EC 1.11.1.21, 1.11.1.6, 1.11.1.7), encoded by ema:C1192_17950 or ema:C1192_03635.
- ATP + D-Fructose <=> ADP + H+ + D-fructose-6-phosphate in the cytosol. Fructokinase (EC 2.7.1.1, 2.7.1.4), encoded by ema:C1192_10690.
- NADP + 6-O-phosphonato-alpha-D-glucopyranose <=> NADPH + H+ + 6-phospho-D-glucono-1-5-lactone in the cytosol. Glucose 6-Phosphate Dehydrogenase (G6P-A) (EC 1.1.1.49), encoded by ema:C1192_06340.
- H2O + 1,3-Bisphospho-D-glycerate => Phosphate + H+ + 3-Phosphoglycerate in the cytosol. Acylphosphatase (EC 3.6.1.7), encoded by pecq:AD017_30410 or ema:C1192_07390.
- 37 1-4-Dihydroxy-2-naphthoate + 14 Farnesylfarnesylgeraniol <=> 27 CO2 + 14 PPi + 135 H+ + 47 2dmmq7 in the cytosol. R05617_c, encoded by eoc:CE10_4600.
- tRNA containing cnm5s2U + H2O + O2 <=> tRNA containing 5-aminomethyl-2-thiouridine + H2O2 + Glyoxalate in the cytosol. tRNA containing 5-carboxymethylaminomethyl-2-thiouridine:oxygenoxidoreductase (EC 1.5.3.-), encoded by ema:C1192_00120.
- tRNA containing 5-aminomethyl-2-thiouridine + S-Adenosyl-L-methionine <=> tRNA containing 5-methylaminomethyl-2-thiouridylate + S-Adenosyl-homocysteine + H+ in the cytosol. S-adenosyl-L-methionine:tRNA 5-methylaminomethyl-2-thiouridinemethyltransferase (EC 2.1.1.61), encoded by ema:C1192_00120.
- Acyl-[acyl-carrier protein] + NADP <=> trans-2,3-Dehydroacyl-[acyl-carrier protein] + NADPH + H+ in the cytosol. 1.3.1.10-RXN (EC 1.3.1.104, 1.3.1.39), encoded by ema:C1192_05605.
- D-Glucuronyl-N-acetyl-1,3-beta-D-galactosaminylproteoglycan + UDP-N-acetyl-D-galactosamine <=> N-Acetyl-beta-D-galactosaminyl-1,4-beta-D-glucuronyl-N-acetyl-1,3- beta-D-galactosaminylproteoglycan + UDP in the cytosol. Udp-N-Acetyl-D-Galactosamine:D-Glucuronyl-N-Acetyl-1,3-Beta-D-Galactosaminylproteoglycan Beta-1,4-N-Acetylgalactosaminyltransferase (EC 2.4.1.175), encoded by fbl:Fbal_0446.
- H2O + ATP + Selenomethionine <=> Se-Adenosylselenomethionine + Phosphate + PPi + H+ in the cytosol. Atp:L-Selenomethione S-Adenosyltransferase (EC 2.5.1.6), encoded by ema:C1192_20850.
- N-Acyl-L-homoserine lactone + H2O <=> N-Acyl-L-homoserine + H+ in the cytosol. N-acyl-L-homoserine-lactone lactonohydrolase (EC 3.1.1.81), encoded by sld:T261_7407.
- 6 NADH + PPi + AMP + 7 Acetyl-CoA + 7 H+ + 6 FADH2 => 6 H2O + ATP + 6 NAD + 7 CoA + 6 FAD + Myristic acid in the cytosol. Fatty acid oxidation (tetradecanoate), no gene assigned.
- 1,2-ditetradecanoyl-sn-glycerol 3-phosphate + H2O <=> Myristic acid + 2-tetradecanoyl-sn-glycerol 3-phosphate + H+ in the cytosol. Phospholipase A1 (phosphatidate, n-C14:0) (periplasm) (EC 3.1.1.32), no gene assigned.
- H2O + 2-tetradecanoyl-sn-glycerol 3-phosphate <=> 2 H+ + Glycerol-3-phosphate + Myristic acid in the cytosol. Lysophospholipase L2 (2-acylglycerophosphotidate, n-C14:0) (EC 3.1.1.5), no gene assigned.
- 1-octadecanoyl-sn-glycerol 3-phosphate + H2O <=> ocdca + H+ + Glycerol-3-phosphate in the cytosol. Lysophospholipase L1 (2-acylglycerophosphotidate, n-C18:0) (periplasm) (EC 3.1.1.5), no gene assigned.
- CDP-1,2-ditetradecanoylglycerol + Glycerol-3-phosphate <=> Phosphatidylglycerophosphate ditetradecanoyl + CMP in the cytosol. Phosphatidylglycerol synthase (n-C14:0) (EC 2.7.8.5), no gene assigned.
- 0.005 Phosphatidylglycerophosphate ditetradecanoyl + 0.005 Phosphatidylglycerophosphate dihexadecanoyl + 0.005 Phosphatidylglycerol dioctadecanoyl + 0.005 Diglucosyl-1,2 dipalmitoylglycerol + 0.005 Diglucosyl-1,2 dimyristoylglycerol + 0.005 Monoglucosyl-1,2 dipalmitoylglycerol + 0.005 Monoglucosyl-1,2 dimyristoylglycerol => Lipid in the cytosol. Lipid composition, no gene assigned.
- CDP-1,2-dihexadecanoylglycerol + Glycerol-3-phosphate <=> Phosphatidylglycerophosphate dihexadecanoyl + CMP in the cytosol. Phosphatidylglycerol synthase (n-C16:0) (EC 2.7.8.5), no gene assigned.
- 2-hexadecanoyl-sn-glycerol 3-phosphate + H2O <=> 2 H+ + Glycerol-3-phosphate + Palmitate in the cytosol. Lysophospholipase L2 (2-acylglycerophosphotidate, n-C16:0) (EC 3.1.1.5), no gene assigned.
- H2O + 1,2-dihexadecanoyl-sn-glycerol 3-phosphate <=> H+ + Palmitate + 2-hexadecanoyl-sn-glycerol 3-phosphate in the cytosol. Phospholipase A1 (phosphatidate, n-C16:0) (periplasm) (EC 3.1.1.32), no gene assigned.
- H2O + 1,2-dioctadecanoyl-sn-glycerol 3-phosphate <=> 2 H+ + ocdca + 1-octadecanoyl-sn-glycerol 3-phosphate in the cytosol. Phospholipase A2 (phosphatidate, n-C18:0) (periplasm) (EC 3.1.1.4), no gene assigned.
- 3 Na+ [extracellular] + H2O [extracellular] + ATP [cytosol] + 2 K+ [extracellular] <=> ADP [cytosol] + Phosphate [cytosol] + H+ [cytosol] + 2 K+ [cytosol] + 3 Na+ [cytosol]. Sodium Pump (EC 3.6.3.9, 7.2.2.l), no gene assigned.
- dATP + 0.5 dCTP + TTP + 0.5 dGTP + 4 ATP + H2O => DNA replication + 4 ADP + 4 Phosphate + PPi in the cytosol. DNA replication, no gene assigned.
- 1,2-Diacyl-sn-glycerol ditetradecanoyl + UDP-glucose <=> Monoglucosyl-1,2 dimyristoylglycerol + UDP in the cytosol. myristoyl-UDP-glucosyltransferase (monoglucosyl), no gene assigned.
- UDP-glucose + Monoglucosyl-1,2 dimyristoylglycerol <=> Diglucosyl-1,2 dimyristoylglycerol + UDP in the cytosol. myristoyl-UDP-glucosyltransferase (diglucosyl), no gene assigned.
- 1,2-Diacyl-sn-glycerol dihexadecanoyl + ATP <=> 1,2-dihexadecanoyl-sn-glycerol 3-phosphate + ADP in the cytosol. diacylglycerol kinase (n-C16:0) (EC 2.7.1.107), no gene assigned.
- CTP + 1,2-dihexadecanoyl-sn-glycerol 3-phosphate <=> PPi + H+ + CDP-1,2-dihexadecanoylglycerol in the cytosol. CDP-diacylglycerol synthetase (n-C16:0) (EC 2.7.7.41), no gene assigned.
- 7 NADH + PPi + AMP + 8 Acetyl-CoA + 8 H+ + 7 FADH2 => 7 H2O + ATP + 7 NAD + 8 CoA + 7 FAD + Palmitate in the cytosol. Fatty acid oxidation (n-C16:0), no gene assigned.
- UDP-glucose + 1,2-Diacyl-sn-glycerol dihexadecanoyl <=> Monoglucosyl-1,2 dipalmitoylglycerol + UDP in the cytosol. palmitoyl-UDP-glucosyltransferase (monoglucosyl), no gene assigned.
- UDP-glucose + Monoglucosyl-1,2 dipalmitoylglycerol <=> Diglucosyl-1,2 dipalmitoylglycerol + UDP in the cytosol. palmitoyl-UDP-glucosyltransferase (diglucosyl), no gene assigned.
- 0.5 CTP + 0.5 UTP + 2 ATP + 0.5 GTP + H2O => RNA transcription + 2 ADP + 2 Phosphate + PPi in the cytosol. RNA transcription, no gene assigned.
- 8 NADH + PPi + AMP + 9 Acetyl-CoA + 9 H+ + 8 FADH2 => 8 H2O + ATP + 8 NAD + 9 CoA + 8 FAD + ocdca in the cytosol. Fatty acid oxidation (octadecanoate), no gene assigned.
- CDP-1,2-ditetradecanoylglycerol + H2O <=> CMP + H+ + 1,2-ditetradecanoyl-sn-glycerol 3-phosphate in the cytosol. CDP-Diacylglycerol pyrophostatase (n-C14:0) (EC 3.6.1.26), no gene assigned.
- ATP + 1,2-Diacyl-sn-glycerol ditetradecanoyl <=> ADP + 1,2-ditetradecanoyl-sn-glycerol 3-phosphate in the cytosol. diacylglycerol kinase (n-C14:0) (EC 2.7.1.107), no gene assigned.
- H2O + Nitrite + 2 Cytochrome c3+ <=> Nitrate + 3 H+ + 2 Cytochrome c2+ in the cytosol. Nitrite:(acceptor) oxidoreductase (EC 1.7.99.4), encoded by ema:C1192_05990 or ema:C1192_04720 or ema:C1192_04705 or sec:SCH_1578 or elp:P12B_c1661 or ema:C1192_00870 or ema:C1192_04715 or ema:C1192_05980 or ema:C1192_05995.
- O2 + 4 H+ + 4 Cytochrome c2+ <=> 2 H2O + 4 Cytochrome c3+ in the cytosol. Cytochrome C Oxidase (EC 1.7.2.1, 1.9.3.1), encoded by hhy:Halhy_4875.
- Holo-[carboxylase] + ATP + H2CO3 <=> Carboxybiotin-carboxyl-carrier protein + ADP + Phosphate + H+ in the cytosol. biotin carboxylase (EC 6.3.4.14), encoded by ema:C1192_14185.
- Acetyl-CoA + Carboxybiotin-carboxyl-carrier protein <=> Malonyl-CoA + Holo-[carboxylase] in the cytosol. Acetyl-Coa Carboxylase (Biotin-Dependent) (EC 6.4.1.2), encoded by ema:C1192_00285 or eco:b0185.
- NADH + 2 H+ + Riboflavin <=> Reduced riboflavin + NAD in the cytosol. Reduced-Riboflavin:Nad+ Oxidoreductase (EC 1.5.1.30, 1.5.1.41), encoded by ema:C1192_16295.
- Reduced riboflavin + NADP <=> NADPH + 2 H+ + Riboflavin in the cytosol. reduced-riboflavin:NADP+ oxidoreductase (EC 1.5.1.30, 1.5.1.41), encoded by ema:C1192_16295.
- 0.005 Mn2+ + 0.005 Na+ + 0.005 Ca2+ + 0.005 K+ + 0.005 BIOT + 0.005 PAN + 0.005 Pyridoxol + 0.005 Folate + 0.005 Nicotinamide + 0.005 ABEE + 0.005 Riboflavin + 0.005 Thiamin + 0.005 Co2+ + 0.005 Mg + 0.005 Fe2+ + 0.005 Cl- + 0.005 Acetyl-CoA + 0.0005 CoA + 0.0005 FAD + 0.005 NAD + 0.005 NADH + 0.005 NADP + 0.005 NADPH + 0.005 ATP + 0.005 ADP + 0.5 Phosphate + 0.005 PPi + 0.005 GTP + 0.005 GDP => Cofactor Pool in the cytosol. Cofactor Pool, no gene assigned.
- 2 Phosphatidylglycerol dioctadecanoyl <=> cardiolipin tetraoctadecanoyl + Glycerol in the cytosol. cardiolipin synthase (periplasmic, n-C18:0), no gene assigned.
- cardiolipin tetraoctadecanoyl + H2O <=> 1,2-dioctadecanoyl-sn-glycerol 3-phosphate + Phosphatidylglycerol dioctadecanoyl in the cytosol. cardiolipin hydrolase (periplasm, n-C18:0), no gene assigned.

Genes: ema:C1192_05990, ema:C1192_04720, ema:C1192_04705, sec:SCH_1578, elp:P12B_c1661, ema:C1192_00870, ema:C1192_04715, ema:C1192_05980, ema:C1192_05995, bba:Bd1820, ema:C1192_20220, mgy:MGMSRv2__0393, pfla:Pflav_073950, eco:b2414, rub:GBA63_11955, eco:b3670, msa:Mycsm_04004, eco:b3769, ema:C1192_12580, eok:G2583_0082, ema:C1192_16725, ema:C1192_17140, eal:EAKF1_ch0296, rrd:RradSPS_1358, ema:C1192_01795, ema:C1192_01295, now:GBF35_11770, noa:BKM31_32915, llm:llmg_2331, ema:C1192_15410, emi:Emin_1130, abi:Aboo_0673, thg:TCELL_1277, rsp:RSP_3025, dat:HRM2_16600, ema:C1192_18885, ema:C1192_07190, ncn:BZZ01_16035, dgi:Desgi_2643, esj:SJ05684_b55300, mmb:Mmol_0010, psuw:WQ53_08570, eak:EKH55_3306, mbas:ALGA_0544, dal:Dalk_2742, kst:KSMBR1_2007, ema:C1192_05770, ema:C1192_18870, azz:DEW08_13305, alus:STSP2_00020, ema:C1192_21885, rop:ROP_09870, fpla:A4U99_03100, sno:Snov_3279, bju:BJ6T_83700, mpz:Marpi_0688, mnr:ACZ75_08455, eec:EcWSU1_01911, dto:TOL2_C11390, ema:C1192_04970, esz:FEM44_22520, pgo:FSB84_16470, gtl:EP073_00665, apre:CNX65_03265, rhl:LPU83_1686, fgg:FSB75_09435, pser:ABRG53_2373, gsk:KN400_1695, ahs:AHALO_1314, nam:NAMH_1114, ppd:Ppro_3362, afw:Anae109_2257, hmr:Hipma_0333, mbu:Mbur_2108, ema:C1192_03355, kst:KSMBR1_1896, dba:Dbac_1483, cpaf:C6V80_04745, tjr:TherJR_1765, sulf:CAP31_05005, swo:Swol_0600, caby:Cabys_1654, rpod:E0E05_07375, ati:AL072_08610, mfla:GO485_06605, geo:Geob_2621, ena:ECNA114_0689, palg:HFP57_15710, nwa:Nwat_0918, sami:SAMIE_1017830, ema:C1192_09625, ema:C1192_09635, eco:b0616, ema:C1192_10905, aes:C2U30_08740, rpc:RPC_0660, ema:C1192_21845, ema:C1192_21850, pof:GS400_06035, kox:KOX_13335, ema:C1192_03625, ema:C1192_21110, gim:F1728_11040, ema:C1192_12435, eun:UMNK88_pEnt24, vas:GT360_09370, kor:AWR26_15100, elh:ETEC_4447, efe:EFER_1580, kna:B0W47_00985, ecm:EcSMS35_0346, ecv:APECO1_3483, cak:Caul_4493, esz:FEM44_22515, vvm:VVMO6_03635, ema:C1192_23260, rli:RLO149_c011420, cth:Cthe_0605, asm:MOUSESFB_0218, ema:C1192_21495, roc:HF520_02550, jeh:EJN90_06415, serm:CLM71_15740, ema:C1192_19135, kzo:NCTC404_02059, stj:SALIVA_1009, vbr:A6E01_11895, ema:C1192_14185, bfm:BP422_01230, kyr:CVV65_10440, pvo:PVOR_12300, anm:GFC28_2744, ema:C1192_09620, sta:STHERM_c19760, ecm:EcSMS35_4585, ema:C1192_11200, ain:Acin_1054, micg:GJV80_19780, halr:EFA46_003105, ema:C1192_20450, ema:C1192_17935, esz:FEM44_17565, ecf:ECH74115_0123, bgq:X265_13470, ema:C1192_00850, hhy:Halhy_4875, ag:ACF20987, ema:C1192_10950, ema:C1192_19775, ema:C1192_15130, ema:C1192_15900, ema:C1192_02255, psf:PSE_3210, ema:C1192_10635, rhj:HZY79_12550, ema:C1192_12705, ema:C1192_00285, eco:b0185, sacg:FDZ84_00605, ema:C1192_12380, eln:NRG857_03425, ema:C1192_05675, hyf:DTO96_101282, lagg:B0E33_10030, vei:Veis_0353, ema:C1192_00600, noh:G5V57_16060, sbo:SBO_0857, puf:UFO1_2904, palc:A0T30_11260, bgm:CAL15_08045, aace:A0U92_11530, pmob:HG718_07830, cpat:CLPA_c27280, pvi:Cvib_0020, fes:HER31_17020, eal:EAKF1_ch1441c, ema:C1192_17950, ema:C1192_03635, ppn:Palpr_1617, ema:C1192_10690, ema:C1192_06340, pecq:AD017_30410, ema:C1192_07390, ema:C1192_16295, eoc:CE10_4600, ema:C1192_12405, ema:C1192_00120, ema:C1192_05605, fbl:Fbal_0446, ema:C1192_20850, sld:T261_7407